One subsystem of EMBL GEMs Sedimenticola selenatireducens DSM 17993, a genome-scale metabolic model of Sedimenticola selenatireducens DSM 17993: 7 reactions and 6 genes.
The model file names no subsystems; reactions are grouped by the subsystem or pathway that their identifiers have in BiGG, VMH, KEGG or MetaCyc, so a group may be only a fragment of its pathway.

- D-Glucose 6-phosphate <-> Beta D glucose 6 phosphate in the cytosol. Glucose 6 phosphate isomerase (EC 5.3.1.9), encoded by WP_029134506.1.
- Alpha-D-Ribose 5-phosphate <-> D-Ribulose 5-phosphate in the cytosol. Ribose-5-phosphate isomerase (EC 5.3.1.6), encoded by WP_029134698.1.
- D-Ribulose 5-phosphate <-> D-Xylulose 5-phosphate in the cytosol. Ribulose 5-phosphate 3-epimerase (EC 5.1.3.1), encoded by WP_029132345.1.
- Alpha-D-Ribose 5-phosphate + D-Xylulose 5-phosphate <-> Glyceraldehyde 3-phosphate + Sedoheptulose 7-phosphate in the cytosol. Transketolase (EC 2.2.1.1), encoded by WP_029133357.1.
- D-Erythrose 4-phosphate + D-Xylulose 5-phosphate <-> D-Fructose 6-phosphate + Glyceraldehyde 3-phosphate in the cytosol. Transketolase (EC 2.2.1.1), encoded by WP_029133357.1.
- ATP + Sedoheptulose 7-phosphate -> ADP + H+ + Sedoheptulose 1,7-bisphosphate in the cytosol. Phosphofructokinase (s7p) (EC 2.7.1.11), encoded by WP_029132157.1.
- Sedoheptulose 1,7-bisphosphate <-> Dihydroxyacetone phosphate + D-Erythrose 4-phosphate in the cytosol. Sedoheptulose 1,7-bisphosphate D-glyceraldehyde-3-phosphate-lyase (EC 4.1.2.13), encoded by WP_029133836.1.

Subsystem: Pentose phosphate pathway